Lipopolysaccharide biosynthesis in Pseudomonas linyingensis

Class: Bacterial outer membrane biogenesis. Proteins placed by automatic annotation (unreviewed entries).

Member: 3-deoxy-8-phosphooctulonate synthase (EC 2.5.1.55). Genes: kdsA (SAMN05216201_10316, A0A1H6UA61)
  D-arabinose 5-phosphate + phosphoenolpyruvate + H2O = 3-deoxy-alpha-D-manno-2-octulosonate-8-phosphate + phosphate [RHEA:14053]
Member: Kdo2-lipid IVA acyltransferase (EC 2.3.1.241). Genes: lpxL (SAMN05216201_12035, A0A1H7BZK6)
  an alpha-Kdo-(2->4)-alpha-Kdo-(2->6)-lipid IVA + a fatty acyl-[ACP] = an alpha-Kdo-(2->4)-alpha-Kdo-(2->6)-(acyl)-lipid IVA + holo-[ACP] [RHEA:69396]
